Steroid hormone biosynthesis in unclassified Dialister (metagenomic species pangenome msp_0926)
Subsystem of Gut microbiome atlas model msp_0926, a genome-scale metabolic model of unclassified Dialister (metagenomic species pangenome msp_0926). It holds 6 reactions.
The model file names no subsystems; reactions are grouped by the subsystem or pathway that their identifiers have in BiGG, VMH, KEGG or MetaCyc, so a group may be only a fragment of its pathway.

1. 3beta-Hydroxyandrost-5-en-17-one 3-sulfate sulfohydrolase, EC 3.1.6.2
   H2O + Dehydroepiandrosterone sulfate -> Sulfate + H+ + DHA  (cytosol)

2. Cholesterol-sulfate sulfohydrolase, EC 3.1.6.2
   Sulfate + Cholesterol <-> H2O + Cholesterol sulfate  (cytosol)

3. Pregnenolone-sulfate sulfohydrolase, EC 3.1.6.2
   Sulfate + Pregnenolone <-> H2O + Pregnenolone sulfate  (cytosol)

4. Estrone 3-sulfate sulfohydrolase, EC 3.1.6.1
   H2O + Estrone 3-sulfate -> Sulfate + H+ + Estrone  (cytosol)

5. rxn03258, EC 2.1.1.6
   S-Adenosyl-L-methionine + 2-Hydroxyestrone -> S-Adenosyl-homocysteine + H+ + 2-Methoxyestrone  (cytosol)

6. rxn03260, EC 2.1.1.-
   S-Adenosyl-L-methionine + 2-OH-Estradiol -> S-Adenosyl-homocysteine + H+ + 2-Methoxyestradiol-17beta  (cytosol)